L-ascorbate biosynthesis in Streptomyces thermolilacinus SPC6

Class: Cofactor biosynthesis. Proteins placed by automatic annotation (unreviewed entries).

Other members. Genes: J116_005740 (A0A1D3DZY3)
